Pathway: Peroxisome - Butyrate-producing bacterium SS3/4
KEGG pathway bprs04146
Organism: Butyrate-producing bacterium SS3/4 (Prokaryotes > Bacteria > Clostridia > unclassified Eubacteriales)
Projected from a reference pathway through KEGG orthologs, so not all of it need apply to this organism.
Class: Cellular Processes > Transport and catabolism

Peroxisomes are essential organelles that play a key role in redox signalling and lipid homeostasis. They contribute to many crucial metabolic processes such as fatty acid oxidation, biosynthesis of ether lipids and free radical detoxification. The biogenesis of peroxisomes starts with the early peroxins PEX3, PEX16 and PEX19 and proceeds via several steps. The import of membrane proteins into peroxisomes needs PEX19 for recognition, targeting and insertion via docking at PEX3. Matrix proteins in the cytosol are recognized by peroxisomal targeting signals (PTS) and transported to the docking complex at the peroxisomal membrane. Peroxisomes' deficiencies lead to severe and often fatal inherited peroxisomal disorders (PD). PDs are usually classified in two groups. The first group is disorders of peroxisome biogenesis which include Zellweger syndrome, and the second group is single peroxisomal enzyme deficiencies.

[Genes]
- CK3_15820: NTP pyrophosphohydrolases containing a Zn-finger, probably nucleic-acid-binding [K03426; EC 3.6.1.22]
- CK3_33760: hydroxymethylglutaryl-CoA lyase [K01640; EC 4.1.3.4]
